EMBL GEMs Saccharomonospora viridis DSM 43017: Oxidative Phosphorylation
Organism: Saccharomonospora viridis DSM 43017
19 reactions and 27 genes.
The model file names no subsystems; reactions are grouped by the subsystem or pathway that their identifiers have in BiGG, VMH, KEGG or MetaCyc, so a group may be only a fragment of its pathway.

1. Glucose dehydrogenase (ubiquinone-8 as acceptor) (periplasm)
   Ubiquinone-8 [cytosol] + D-Glucose [periplasm] + H2O [periplasm] => Ubiquinol-8 [cytosol] + D-Gluconate [periplasm] + H+ [periplasm]
   Genes: WP_015785598.1 or WP_037313353.1

2. Hydrogenase (ubiquinone-8: 2 protons)
   2 H+ [cytosol] + H2 [cytosol] + Ubiquinone-8 [cytosol] => Ubiquinol-8 [cytosol] + 2 H+ [extracellular space]
   Genes: WP_012796300.1 and WP_012796301.1

3. Hydrogenase (ubiquinone-8: 2 protons) (periplasm)
   2 H+ [cytosol] + H2 [cytosol] + Ubiquinone-8 [cytosol] => Ubiquinol-8 [cytosol] + 2 H+ [periplasm]
   Genes: WP_012796300.1 and WP_012796301.1

4. Hydrogenase (menaquinone8: 2 protons) (periplasm)
   2 H+ [cytosol] + H2 [cytosol] + Menaquinone 8 [cytosol] => Menaquinol 8 [cytosol] + 2 H+ [periplasm]
   Genes: WP_012796300.1 and WP_012796301.1

5. Hydrogenase (Demethylmenaquinone-8: 2 protons), EC 1.18.99.1
   2-Demethylmenaquinone 8 [cytosol] + 2 H+ [cytosol] + H2 [cytosol] => 2-Demethylmenaquinol 8 [cytosol] + 2 H+ [extracellular space]
   Genes: WP_012796300.1 and WP_012796301.1

6. Hydrogenase (Demethylmenaquinone-8: 2 protons) (periplasm), EC 1.18.99.1
   2-Demethylmenaquinone 8 [cytosol] + 2 H+ [cytosol] + H2 [cytosol] => 2-Demethylmenaquinol 8 [cytosol] + 2 H+ [periplasm]
   Genes: WP_012796300.1 and WP_012796301.1

7. L-Lactate dehydrogenase (ubiquinone), EC 1.1.2.3
   L-Lactate + Ubiquinone-8 => Pyruvate + Ubiquinol-8  (cytosol)
   Genes: WP_015785703.1 or (WP_015787965.1 and WP_015787966.1 and WP_037310275.1)

8. Pyruvate oxidase
   H2O + Pyruvate + Ubiquinone-8 => Acetate + CO2 + Ubiquinol-8  (cytosol)
   Genes: WP_037312571.1

9. L-Lactate dehydrogenase (menaquinone), EC 1.1.2.3
   L-Lactate + Menaquinone 8 => Menaquinol 8 + Pyruvate  (cytosol)
   Genes: WP_015785703.1 or (WP_015787965.1 and WP_015787966.1 and WP_037310275.1)

10. NADH dehydrogenase (menaquinone-8 & 0 protons)
   H+ + Menaquinone 8 + Nicotinamide adenine dinucleotide - reduced => Menaquinol 8 + Nicotinamide adenine dinucleotide  (cytosol)
   Genes: WP_012796333.1

11. NADH dehydrogenase (ubiquinone-8 )
   H+ + Nicotinamide adenine dinucleotide - reduced + Ubiquinone-8 => Nicotinamide adenine dinucleotide + Ubiquinol-8  (cytosol)
   Genes: WP_012796333.1

12. NADH dehydrogenase (demethylmenaquinone-8 & 0 protons)
   2-Demethylmenaquinone 8 + H+ + Nicotinamide adenine dinucleotide - reduced => 2-Demethylmenaquinol 8 + Nicotinamide adenine dinucleotide  (cytosol)
   Genes: WP_012796333.1

13. NADPH Quinone Reductase (Ubiquinone-8)
   H+ + Nicotinamide adenine dinucleotide phosphate - reduced + Ubiquinone-8 => Nicotinamide adenine dinucleotide phosphate + Ubiquinol-8  (cytosol)
   Genes: WP_015785950.1

14. NAD transhydrogenase, EC 1.6.1.3
   Nicotinamide adenine dinucleotide + Nicotinamide adenine dinucleotide phosphate - reduced => Nicotinamide adenine dinucleotide - reduced + Nicotinamide adenine dinucleotide phosphate  (cytosol)
   Genes: WP_012796506.1 and WP_012796507.1 and WP_012796508.1

15. Nitrite Reductase (NADH), EC 1.7.1.4
   5 H+ + 3 Nicotinamide adenine dinucleotide - reduced + Nitrite => 2 H2O + 3 Nicotinamide adenine dinucleotide + Ammonium  (cytosol)

16. QRr
   H+ + Nicotinamide adenine dinucleotide phosphate - reduced + Ubiquinone => Nicotinamide adenine dinucleotide phosphate + Ubiquinol  (cytosol)
   Genes: WP_012795683.1

17. Thioredoxin reductase (NADPH), EC 1.8.1.9
   H+ + Nicotinamide adenine dinucleotide phosphate - reduced + Oxidized thioredoxin => Nicotinamide adenine dinucleotide phosphate + Reduced thioredoxin  (cytosol)
   Genes: WP_015786040.1 or WP_015786447.1 or WP_015787438.1 or WP_015788217.1 or WP_085979507.1

18. CYO1a
   2 H+ [cytosol] + 2 Ferricytochrome c [cytosol] + Ubiquinol [cytosol] => 2 H+ [extracellular space] + 2 Ferrocytochrome c C42H53FeN8O6S2 [cytosol] + Ubiquinone [cytosol]
   Genes: WP_015785439.1 and WP_015785441.1 and WP_037308267.1

19. CYO1b
   0.5 O2 + 2 Ferrocytochrome c C42H53FeN8O6S2 => H2O + 2 Ferricytochrome c  (cytosol)
   Genes: WP_015785434.1 and WP_015785438.1 and WP_015785947.1 and WP_015787221.1

Genes: WP_015785439.1, WP_015785441.1, WP_037308267.1, WP_015785434.1, WP_015785438.1, WP_015785947.1, WP_015787221.1, WP_015785598.1, WP_037313353.1, WP_012796300.1, WP_012796301.1, WP_015785703.1, WP_015787965.1, WP_015787966.1, WP_037310275.1, WP_012796333.1, WP_015785950.1, WP_012796506.1, WP_012796507.1, WP_012796508.1, WP_037312571.1, WP_012795683.1, WP_015786040.1, WP_015786447.1, WP_015787438.1, WP_015788217.1, WP_085979507.1